Lipoprotein biosynthesis (diacylglyceryl transfer) in Malaciobacter halophilus

Class: Protein modification. Proteins placed by automatic annotation (unreviewed entries).

Member: phosphatidylglycerol--prolipoprotein diacylglyceryl transferase (EC 2.5.1.145). Genes: lgt (CP960_09590, A0A2N1J1F4)
  L-cysteinyl-[prolipoprotein] + a 1,2-diacyl-sn-glycero-3-phospho-(1'-sn-glycerol) = an S-1,2-diacyl-sn-glyceryl-L-cysteinyl-[prolipoprotein] + sn-glycerol 1-phosphate + H(+) [RHEA:56712]
